A KEGG organism pathway
Organism: Methylophilus sp. TWE2 (Prokaryotes > Bacteria > Betaproteobacteria > Methylophilus)
The steps and any description are KEGG's general ones. This genome's genes are matched to them by orthology.

Genes
* ACJ67_03270: endonuclease III [K10773; EC 3.2.2.-, 4.2.99.18]
* ACJ67_12575: uracil-DNA glycosylase [K03648; EC 3.2.2.27]
* ACJ67_14065: adenine glycosylase [K03575; EC 3.2.2.31]
* ACJ67_04320: 5-hydroxymethyluracil DNA glycosylase [K10563; EC 3.2.2.23, 4.2.99.18]
* ACJ67_00135: hypothetical protein [K21929; EC 3.2.2.27]
* ACJ67_11785: hypothetical protein [K21929; EC 3.2.2.27]
* ACJ67_01880: exodeoxyribonuclease III [K01142; EC 3.1.11.2]
* ACJ67_14245: DNA-(apurinic or apyrimidinic site) lyase [K01142; EC 3.1.11.2]
* ACJ67_02925: DNA polymerase I [K02335; EC 2.7.7.7]
* ACJ67_05180: single-stranded DNA exonuclease [K07462; EC 3.1.-.-]
* ligA (ACJ67_07625): NAD-dependent DNA ligase LigA [K01972; EC 6.5.1.2]

Name of this pathway: Base excision repair - Methylophilus sp. TWE2
KEGG pathway meu03410
Class: Genetic Information Processing > Replication and repair
